Organism: Candidatus Blochmanniella pennsylvanica str. BPEN. Proteins placed by automatic annotation (unreviewed entries).

Member: enoyl-[acyl-carrier-protein] reductase (NADH) (EC 1.3.1.9). Genes: fabI (BPEN_436, Q492P0)
  a 2,3-saturated acyl-[ACP] + NAD(+) = a (2E)-enoyl-[ACP] + NADH + H(+) [RHEA:10240]

Pathway: biotin biosynthesis (cofactor biosynthesis) in Candidatus Blochmanniella pennsylvanica str. BPEN.
